Glutamate metabolism in Andreprevotia lacus DSM 23236
Subsystem of EMBL GEMs Andreprevotia lacus DSM 23236, a genome-scale metabolic model of Andreprevotia lacus DSM 23236. It holds 4 reactions and 5 genes.
The model file names no subsystems; reactions are grouped by the subsystem or pathway that their identifiers have in BiGG, VMH, KEGG or MetaCyc, so a group may be only a fragment of its pathway.

1. Glutaminase (GLUNpp), EC 6.3.5.5
   L-Glutamine + H2O → L-Glutamate + Ammonium  (periplasm)
   Genes: WP_084092010.1

2. Glutamine synthetase (GLNS), EC 6.3.1.2
   ATP + L-Glutamate + Ammonium → ADP + L-Glutamine + H+ + Phosphate  (cytosol)
   Genes: WP_084088918.1

3. Glutamate synthase (NADPH) (GLUSy), EC 1.4.1.13
   2-Oxoglutarate + L-Glutamine + H+ + Nicotinamide adenine dinucleotide phosphate - reduced → 2 L-Glutamate + Nicotinamide adenine dinucleotide phosphate  (cytosol)
   Genes: WP_084092942.1 and WP_084092960.1

4. Glutamate dehydrogenase  NAD (GLUDxi), EC 1.4.1.4
   L-Glutamate + H2O + Nicotinamide adenine dinucleotide → 2-Oxoglutarate + H+ + Nicotinamide adenine dinucleotide - reduced + Ammonium  (cytosol)
   Genes: WP_084090371.1